Regulon: Potri.001G404400 targets
Species: Populus trichocarpa
Database: PlantRegMap
Method: promoter scan with the factor's binding motif, no further support

Genes with the motif in their promoter (819):
Potri.001G001600, Potri.001G011100, Potri.001G012300, Potri.001G015900, Potri.001G025900, Potri.001G028000, Potri.001G029700, Potri.001G030600, Potri.001G044000, Potri.001G044600, Potri.001G059400, Potri.001G073000, Potri.001G117300, Potri.001G120700, Potri.001G126500, Potri.001G126800, Potri.001G127800, Potri.001G129900, Potri.001G132100, Potri.001G136100, Potri.001G143400, Potri.001G146000, Potri.001G149200, Potri.001G151800, Potri.001G155700,
Potri.001G156000, Potri.001G156700, Potri.001G158700, Potri.001G159400, Potri.001G166500, Potri.001G171700, Potri.001G181000, Potri.001G181800, Potri.001G185200, Potri.001G196300, Potri.001G202200, Potri.001G205300, Potri.001G208000, Potri.001G210600, Potri.001G211400, Potri.001G214100, Potri.001G222700, Potri.001G226500, Potri.001G227200, Potri.001G229900, Potri.001G231300, Potri.001G249500, Potri.001G257600, Potri.001G258200, Potri.001G263400,
Potri.001G265700, Potri.001G269900, Potri.001G270700, Potri.001G274100, Potri.001G278200, Potri.001G280800, Potri.001G282900, Potri.001G284800, Potri.001G299200, Potri.001G302900, Potri.001G303600, Potri.001G304800, Potri.001G305100, Potri.001G307500, Potri.001G314300, Potri.001G315700, Potri.001G324500, Potri.001G328900, Potri.001G329200, Potri.001G335700, Potri.001G338100, Potri.001G347000, Potri.001G353300, Potri.001G353400, Potri.001G364000,
Potri.001G365500, Potri.001G366600, Potri.001G372400, Potri.001G381200, Potri.001G383100, Potri.001G386600, Potri.001G389300, Potri.001G407000, Potri.001G410600, Potri.001G411800, Potri.001G413000, Potri.001G413300, Potri.001G413400, Potri.001G414200, Potri.001G418300, Potri.001G419000, Potri.001G421700, Potri.001G424000, Potri.001G431500, Potri.001G449800, Potri.001G449900, Potri.001G457700, Potri.001G458200, Potri.001G459100, Potri.001G461700,
Potri.001G461900, Potri.001G462100, Potri.001G462900, Potri.001G463300, Potri.001G464800, Potri.001G465100, Potri.001G466700, Potri.001G466800, Potri.001G469300, Potri.001G470400, Potri.002G003800, Potri.002G012400, Potri.002G027300, Potri.002G036300, Potri.002G039500, Potri.002G042400, Potri.002G044100, Potri.002G047500, Potri.002G080800, Potri.002G083600, Potri.002G091300, Potri.002G091600, Potri.002G095300, Potri.002G108900, Potri.002G109800,
Potri.002G112300, Potri.002G131400, Potri.002G131700, Potri.002G142700, Potri.002G146600, Potri.002G147100, Potri.002G150000, Potri.002G150900, Potri.002G158200, Potri.002G159900, Potri.002G160100, Potri.002G172400, Potri.002G172700, Potri.002G175100, Potri.002G185300, Potri.002G185400, Potri.002G185500, Potri.002G187400, Potri.002G193900, Potri.002G197200, Potri.002G208100, Potri.002G215500, Potri.002G225100, Potri.002G236200, Potri.002G239100,
Potri.002G241600, Potri.002G241700, Potri.002G244500, Potri.002G250700, Potri.003G003900, Potri.003G025500, Potri.003G027500, Potri.003G035800, Potri.003G042600, Potri.003G044900, Potri.003G050700, Potri.003G054600, Potri.003G059600, Potri.003G061600, Potri.003G065300, Potri.003G078800, Potri.003G089100, Potri.003G109200, Potri.003G126200, Potri.003G140500, Potri.003G141000, Potri.003G156000, Potri.003G159300, Potri.003G159400, Potri.003G167200,
Potri.003G169300, Potri.003G169500, Potri.003G179000, Potri.003G181600, Potri.003G182500, Potri.003G194700, Potri.003G195100, Potri.003G213100, Potri.003G223100, Potri.004G000400, Potri.004G003000, Potri.004G021000, Potri.004G028200, Potri.004G028500, Potri.004G036500, Potri.004G047200, Potri.004G049900, Potri.004G052400, Potri.004G056800, Potri.004G062300, Potri.004G064400, Potri.004G083900, Potri.004G089000, Potri.004G090000, Potri.004G092500,
Potri.004G092600, Potri.004G098200, Potri.004G106800, Potri.004G112500, Potri.004G112600, Potri.004G113000, Potri.004G115100, Potri.004G115200, Potri.004G115300, Potri.004G117300, Potri.004G130800, Potri.004G136800, Potri.004G137700, Potri.004G138700, Potri.004G151000, Potri.004G155500, Potri.004G158600, Potri.004G176400, Potri.004G177100, Potri.004G177300, Potri.004G179300, Potri.004G180400, Potri.004G183600, Potri.004G183700, Potri.004G188100,
Potri.004G194000, Potri.004G196700, Potri.004G201600, Potri.004G214700, Potri.004G223500, Potri.004G234500, Potri.005G002300, Potri.005G004700, Potri.005G007400, Potri.005G019300, Potri.005G022000, Potri.005G022900, Potri.005G025900, Potri.005G026000, Potri.005G027800, Potri.005G034100, Potri.005G034300, Potri.005G036800, Potri.005G047200, Potri.005G055300, Potri.005G058500, Potri.005G060300, Potri.005G070200, Potri.005G070300, Potri.005G075800,
Potri.005G076700, Potri.005G081800, Potri.005G086500, Potri.005G087200, Potri.005G094400, Potri.005G107700, Potri.005G107900, Potri.005G110600, Potri.005G115200, Potri.005G116500, Potri.005G135400, Potri.005G147100, Potri.005G148200, Potri.005G151800, Potri.005G158400, Potri.005G167000, Potri.005G169700, Potri.005G170200, Potri.005G171900, Potri.005G184100, Potri.005G186100, Potri.005G188300, Potri.005G188400, Potri.005G188600, Potri.005G198300,
Potri.005G201700, Potri.005G203000, Potri.005G204400, Potri.005G205300, Potri.005G205900, Potri.005G216900, Potri.005G223600, Potri.005G236800, Potri.005G238300, Potri.005G240400, Potri.005G241300, Potri.005G244200, Potri.005G244500, Potri.005G257900, Potri.005G258400, Potri.006G007000, Potri.006G011000, Potri.006G024500, Potri.006G045900, Potri.006G048300, Potri.006G052600, Potri.006G053800, Potri.006G089800, Potri.006G091600, Potri.006G094300,
Potri.006G095900, Potri.006G099700, Potri.006G101400, Potri.006G105900, Potri.006G108100, Potri.006G116100, Potri.006G119300, Potri.006G122200, Potri.006G132800, Potri.006G135100, Potri.006G149000, Potri.006G158900, Potri.006G163000, Potri.006G195300, Potri.006G196400, Potri.006G201800, Potri.006G211600, Potri.006G212400, Potri.006G216700, Potri.006G224600, Potri.006G225500, Potri.006G226700, Potri.006G230700, Potri.006G231200, Potri.006G231300,
Potri.006G231400, Potri.006G244700, Potri.006G247600, Potri.006G251900, Potri.006G253000, Potri.006G254700, Potri.006G260500, Potri.007G001600, Potri.007G004500, Potri.007G008400, Potri.007G012200, Potri.007G012300, Potri.007G020600, Potri.007G021400, Potri.007G027200, Potri.007G032100, Potri.007G048100, Potri.007G064600, Potri.007G071900, Potri.007G073900, Potri.007G084600, Potri.007G097900, Potri.007G104900, Potri.007G113200, Potri.007G113400,
Potri.007G114500, Potri.007G120500, Potri.007G130600, Potri.007G138900, Potri.007G142000, Potri.007G142600, Potri.008G000600, Potri.008G010500, Potri.008G010700, Potri.008G013400, Potri.008G019500, Potri.008G020300, Potri.008G020800, Potri.008G022900, Potri.008G031100, Potri.008G031800, Potri.008G032100, Potri.008G033700, Potri.008G041600, Potri.008G042500, Potri.008G043100, Potri.008G053300, Potri.008G061600, Potri.008G071100, Potri.008G082600,
Potri.008G087500, Potri.008G092500, Potri.008G096700, Potri.008G098100, Potri.008G103900, Potri.008G106600, Potri.008G107200, Potri.008G108400, Potri.008G141000, Potri.008G144000, Potri.008G152200, Potri.008G162300, Potri.008G165500, Potri.008G167000, Potri.008G172600, Potri.008G172700, Potri.008G174600, Potri.008G175000, Potri.008G183600, Potri.008G183900, Potri.008G197100, Potri.008G202700, Potri.008G209600, Potri.008G210200, Potri.009G001500,
Potri.009G004600, Potri.009G005200, Potri.009G006700, Potri.009G007300, Potri.009G018100, Potri.009G021400, Potri.009G029300, Potri.009G033300, Potri.009G033600, Potri.009G035800, Potri.009G036100, Potri.009G036300, Potri.009G045100, Potri.009G051600, Potri.009G055100, Potri.009G055800, Potri.009G060800, Potri.009G064500, Potri.009G067600, Potri.009G072600, Potri.009G077300, Potri.009G078100, Potri.009G079700, Potri.009G083600, Potri.009G088300,
Potri.009G091400, Potri.009G101800, Potri.009G119600, Potri.009G123600, Potri.009G129900, Potri.009G134100, Potri.009G136700, Potri.009G137400, Potri.009G138200, Potri.009G142000, Potri.009G150000, Potri.009G154000, Potri.009G160200, Potri.009G162900, Potri.009G165800, Potri.009G168100, Potri.010G010700, Potri.010G012100, Potri.010G020400, Potri.010G035100, Potri.010G040100, Potri.010G055400, Potri.010G059700, Potri.010G059900, Potri.010G060200,
Potri.010G070500, Potri.010G079100, Potri.010G081500, Potri.010G089000, Potri.010G090900, Potri.010G093400, Potri.010G094500, Potri.010G096500, Potri.010G116700, Potri.010G116800, Potri.010G116900, Potri.010G122300, Potri.010G123100, Potri.010G125700, Potri.010G126900, Potri.010G128700, Potri.010G129600, Potri.010G135500, Potri.010G146900, Potri.010G158800, Potri.010G159700, Potri.010G169400, Potri.010G172900, Potri.010G174900, Potri.010G183700,
Potri.010G185000, Potri.010G190900, Potri.010G194600, Potri.010G198800, Potri.010G203700, Potri.010G218300, Potri.010G218700, Potri.010G218800, Potri.010G220300, Potri.010G224400, Potri.010G226600, Potri.010G233600, Potri.010G237100, Potri.010G238100, Potri.010G242700, Potri.010G249400, Potri.010G250000, Potri.010G250100, Potri.011G000700, Potri.011G006400, Potri.011G008800, Potri.011G016400, Potri.011G016600, Potri.011G037400, Potri.011G037600,
Potri.011G046800, Potri.011G058000, Potri.011G061600, Potri.011G062600, Potri.011G065600, Potri.011G076900, Potri.011G087100, Potri.011G091700, Potri.011G113100, Potri.011G113300, Potri.011G117000, Potri.011G117100, Potri.011G117700, Potri.011G121800, Potri.011G122700, Potri.011G130000, Potri.011G131000, Potri.011G134700, Potri.011G135200, Potri.011G140200, Potri.011G143300, Potri.011G149800, Potri.011G150800, Potri.011G155900, Potri.011G157900,
Potri.011G160100, Potri.011G162800, Potri.011G163300, Potri.011G164600, Potri.012G001900, Potri.012G002800, Potri.012G003000, Potri.012G003100, Potri.012G003400, Potri.012G003500, Potri.012G008500, Potri.012G011400, Potri.012G016800, Potri.012G021500, Potri.012G021600, Potri.012G029800, Potri.012G055200, Potri.012G067100, Potri.012G073200, Potri.012G074500, Potri.012G081100, Potri.012G083700, Potri.012G091900, Potri.012G093300, Potri.012G096000,
Potri.012G097300, Potri.012G097500, Potri.012G097800, Potri.012G101200, Potri.012G104900, Potri.012G105500, Potri.012G106400, Potri.012G119900, Potri.012G121800, Potri.012G125100, Potri.012G127400, Potri.012G134100, Potri.012G142900, Potri.013G003700, Potri.013G003900, Potri.013G007400, Potri.013G012600, Potri.013G016800, Potri.013G019700, Potri.013G020000, Potri.013G021300, Potri.013G023700, Potri.013G039500, Potri.013G041600, Potri.013G041700,
Potri.013G042400, Potri.013G045300, Potri.013G045400, Potri.013G046500, Potri.013G047900, Potri.013G050800, Potri.013G052500, Potri.013G056400, Potri.013G062600, Potri.013G065100, Potri.013G070900, Potri.013G078400, Potri.013G083500, Potri.013G095900, Potri.013G104100, Potri.013G116900, Potri.013G117000, Potri.013G118500, Potri.013G124900, Potri.013G127900, Potri.013G130500, Potri.013G132100, Potri.013G141900, Potri.013G147400, Potri.013G151300,
Potri.013G151400, Potri.014G005400, Potri.014G006700, Potri.014G008300, Potri.014G009800, Potri.014G015200, Potri.014G016300, Potri.014G016400, Potri.014G016900, Potri.014G017600, Potri.014G020400, Potri.014G021900, Potri.014G024300, Potri.014G043800, Potri.014G059600, Potri.014G063000, Potri.014G067900, Potri.014G074100, Potri.014G076100, Potri.014G081300, Potri.014G094500, Potri.014G096200, Potri.014G098000, Potri.014G108900, Potri.014G119300,
Potri.014G126000, Potri.014G132300, Potri.014G134600, Potri.014G138100, Potri.014G147600, Potri.014G154600, Potri.014G164100, Potri.014G165300, Potri.014G169100, Potri.014G178800, Potri.015G001900, Potri.015G002900, Potri.015G003800, Potri.015G004200, Potri.015G004800, Potri.015G036200, Potri.015G037300, Potri.015G047700, Potri.015G059600, Potri.015G060000, Potri.015G060900, Potri.015G065600, Potri.015G066400, Potri.015G069000, Potri.015G069300,
Potri.015G076400, Potri.015G078700, Potri.015G089500, Potri.015G092400, Potri.015G094500, Potri.015G103800, Potri.015G104700, Potri.015G113500, Potri.015G115100, Potri.015G118400, Potri.015G120200, Potri.015G122400, Potri.015G125100, Potri.015G132700, Potri.015G135900, Potri.015G137100, Potri.015G137200, Potri.015G144800, Potri.015G147900, Potri.016G008200, Potri.016G010900, Potri.016G012800, Potri.016G024100, Potri.016G025900, Potri.016G026000,
Potri.016G044200, Potri.016G044600, Potri.016G044700, Potri.016G044800, Potri.016G045400, Potri.016G056300, Potri.016G058200, Potri.016G069100, Potri.016G070900, Potri.016G076100, Potri.016G095200, Potri.016G100300, Potri.016G103500, Potri.016G112000, Potri.016G112100, Potri.016G114100, Potri.016G114400, Potri.016G115300, Potri.016G118500, Potri.016G119100, Potri.016G120000, Potri.016G123300, Potri.016G123500, Potri.016G127900, Potri.016G128100,
Potri.016G132100, Potri.016G139500, Potri.016G142200, Potri.017G014700, Potri.017G016800, Potri.017G026400, Potri.017G029600, Potri.017G031800, Potri.017G035600, Potri.017G041800, Potri.017G043500, Potri.017G050000, Potri.017G055400, Potri.017G058100, Potri.017G058400, Potri.017G061600, Potri.017G062400, Potri.017G082000, Potri.017G084200, Potri.017G091600, Potri.017G092600, Potri.017G093100, Potri.017G101600, Potri.017G103200, Potri.017G129600,
Potri.017G134600, Potri.017G135600, Potri.017G138800, Potri.017G140100, Potri.017G149300, Potri.017G152400, Potri.017G155200, Potri.018G002400, Potri.018G004100, Potri.018G004300, Potri.018G005900, Potri.018G010700, Potri.018G012600, Potri.018G012900, Potri.018G028800, Potri.018G030500, Potri.018G038300, Potri.018G042400, Potri.018G043300, Potri.018G049000, Potri.018G057800, Potri.018G082700, Potri.018G085000, Potri.018G090600, Potri.018G096100,
Potri.018G106700, Potri.018G115700, Potri.018G117200, Potri.018G118100, Potri.018G127400, Potri.018G128100, Potri.018G142300, Potri.018G142800, Potri.018G145600, Potri.018G152000, Potri.019G000200, Potri.019G003500, Potri.019G008400, Potri.019G011000, Potri.019G012000, Potri.019G012700, Potri.019G022000, Potri.019G029500, Potri.019G035900, Potri.019G038100, Potri.019G038200, Potri.019G042200, Potri.019G053300, Potri.019G064200, Potri.019G064600,
Potri.019G066300, Potri.019G069800, Potri.019G070700, Potri.019G075100, Potri.019G080400, Potri.019G096200, Potri.019G097000, Potri.019G098100, Potri.019G099400, Potri.019G099800, Potri.019G100300, Potri.019G101800, Potri.019G114700, Potri.019G121400, Potri.019G128200, Potri.019G130500, Potri.019G130600, Potri.T034100, Potri.T041200, Potri.T043400, Potri.T046500, Potri.T051600, Potri.T055600, Potri.T058500, Potri.T060400,
Potri.T066600, Potri.T070100, Potri.T070300, Potri.T070700, Potri.T088100, Potri.T102600, Potri.T109100, Potri.T114700, Potri.T118000, Potri.T123200, Potri.T124800, Potri.T126700, Potri.T137600, Potri.T152600, Potri.T175300, Potri.T178900, Potri.T179300, Potri.T179600, Potri.T181600
